# Pentose and glucuronate interconversions - Oceanobacillus jeddahense
KEGG pathway ojd00040
Organism: Oceanobacillus jeddahense (Prokaryotes > Bacteria > Bacilli > Oceanobacillus)
Derived from the reference map by orthology, which does not show that the pathway is active here.
Only part of this genome's gene assignments is listed here.
Class: Metabolism > Carbohydrate metabolism

## Reactions
UDP-glucose <=> UDP-glucuronate. UDP-glucose + H2O + 2 NAD+ <=> UDP-glucuronate + 2 NADH + 2 H+ (R00286, EC 1.1.1.22). Catalysed by UDPglucose 6-dehydrogenase: NP439_21250.
Xylitol <=> D-Xylulose. Xylitol + NAD+ <=> D-Xylulose + NADH + H+ (R01896, EC 1.1.1.14). Catalysed by L-iditol 2-dehydrogenase: NP439_18495, NP439_23045, NP439_23050.
D-Xylulose <=> D-Xylulose 5-phosphate. ATP + D-Xylulose <=> ADP + D-Xylulose 5-phosphate (R01639, EC 2.7.1.17). Catalysed by xylulokinase: xylB (NP439_04190), xylB (NP439_20155).
D-Glucose 1-phosphate => UDP-glucose. UTP + D-Glucose 1-phosphate <=> Diphosphate + UDP-glucose (R00289, EC 2.7.7.9). Catalysed by UTP--glucose-1-phosphate uridylyltransferase: galU (NP439_21455).
D-Glucuronate <=> D-Fructuronate (R01482, EC 5.3.1.12). Catalysed by glucuronate isomerase: uxaC (NP439_24200).
D-Mannonate <=> 2-Dehydro-3-deoxy-D-gluconate. D-Mannonate <=> 2-Dehydro-3-deoxy-D-gluconate + H2O (R05606, EC 4.2.1.8). Catalysed by mannonate dehydratase: uxuA (NP439_22990), NP439_24205; mannonate dehydratase: NP439_03030, NP439_19780.
D-Galacturonate <=> D-Tagaturonate (R01983, EC 5.3.1.12). Catalysed by glucuronate isomerase: uxaC.
2-Dehydro-3-deoxy-D-gluconate <=> (4S)-4,6-Dihydroxy-2,5-dioxohexanoate. 2-Dehydro-3-deoxy-D-gluconate + NAD+ <=> (4S)-4,6-Dihydroxy-2,5-dioxohexanoate + NADH + H+ (R01542, EC 1.1.1.127). Catalysed by 2-dehydro-3-deoxy-D-gluconate 5-dehydrogenase: NP439_23840.
D-Ribulose 5-phosphate <=> D-Xylulose 5-phosphate (R01529, EC 5.1.3.1). Catalysed by ribulose-phosphate 3-epimerase: rpe (NP439_16185), rpe (NP439_20490), NP439_23685.
D-Ribitol 5-phosphate <=> D-Ribulose 5-phosphate. D-Ribitol 5-phosphate + NADP+ <=> D-Ribulose 5-phosphate + NADPH + H+ (R01525, EC 1.1.1.405). Catalysed by ribitol-5-phosphate 2-dehydrogenase (NADP+): NP439_01380.
D-Ribulose <=> D-Ribulose 5-phosphate. ATP + D-Ribulose <=> ADP + D-Ribulose 5-phosphate (R01526, EC 2.7.1.16). Catalysed by L-ribulokinase: NP439_01375.
D-Ribulose 1-phosphate <=> Glycerone phosphate + Glycolaldehyde (R12696, EC 4.1.2.17). Catalysed by L-fuculose-phosphate aldolase: NP439_00950, NP439_02765, NP439_23750.
L-Ribulose <=> L-Ribulose 5-phosphate. ATP + L-Ribulose <=> ADP + L-Ribulose 5-phosphate (R02439, EC 2.7.1.16). Catalysed by L-ribulokinase: NP439_01375.
